Carotenoid biosynthesis in Calothrix sp. PCC 7507
Subsystem of KBase model GCF_000316575.1, a genome-scale metabolic model of Calothrix sp. PCC 7507. It holds 3 reactions and 1 gene.
The model file names no subsystems; reactions are grouped by the subsystem or pathway that their identifiers have in BiGG, VMH, KEGG or MetaCyc, so a group may be only a fragment of its pathway.

1. Geranylgeranyl-diphosphate:geranylgeranyl-diphosphate geranylgeranyltransferase, EC 2.5.1.32, 2.5.1.99
   2 Geranylgeranyl diphosphate => PPi + H+ + Prephytoene diphosphate  (cytosol)
   Genes: CAL7507_RS17580

2. prephytoene diphosphate:geranylgeranyl-diphosphate geranylgeranyltransferase, EC 2.5.1.32
   Prephytoene diphosphate => PPi + H+ + 15-cis-Phytoene  (cytosol)
   Genes: CAL7507_RS17580

3. prephytoene diphosphate:geranylgeranyl-diphosphate geranylgeranyltransferase, EC 2.5.1.32
   Prephytoene diphosphate => PPi + H+ + Phytoene  (cytosol)
   Genes: CAL7507_RS17580